EMBL GEMs Bacillus alcalophilus ATCC 27647 CGMCC 1 3604 AV1934: Fatty Acid Metabolism
Organism: Bacillus alcalophilus ATCC 27647 CGMCC 1 3604 AV1934
3 reactions.
The model file names no subsystems; reactions are grouped by the subsystem or pathway that their identifiers have in BiGG, VMH, KEGG or MetaCyc, so a group may be only a fragment of its pathway.

1. FAO11
   ATP + 8 Coenzyme A + 6 Flavin adenine dinucleotide oxidized + 7 H2O + Hexadecenoate (n-C16:1) + 7 Nicotinamide adenine dinucleotide -> 8 Acetyl-CoA + AMP + 6 Flavin adenine dinucleotide reduced + 7 H+ + 7 Nicotinamide adenine dinucleotide - reduced + Diphosphate  (cytosol)

2. Fatty acid synthase  n C181
   4 H+ + Hexadecanoate (n-C16:0) + Malonyl-CoA + 3 Nicotinamide adenine dinucleotide phosphate - reduced + O2 -> CO2 + Coenzyme A + 3 H2O + 3 Nicotinamide adenine dinucleotide phosphate + Octadecenoate (n-C18:1)  (cytosol)

3. FAO10
   ATP + 9 Coenzyme A + 7 Flavin adenine dinucleotide oxidized + 8 H2O + 8 Nicotinamide adenine dinucleotide + Octadecenoate (n-C18:1) -> 9 Acetyl-CoA + AMP + 7 Flavin adenine dinucleotide reduced + 8 H+ + 8 Nicotinamide adenine dinucleotide - reduced + Diphosphate  (cytosol)